A KEGG organism pathway
Organism: Helicobacter cholecystus (Prokaryotes > Bacteria > Campylobacterota > Helicobacter)
Projected from a reference pathway through KEGG orthologs, so not all of it need apply to this organism.

## Reactions
  Sulfate <=> Adenylyl sulfate. ATP + Sulfate <=> Diphosphate + Adenylyl sulfate (R00529, EC 2.7.7.4). Catalysed by sulfate adenylyltransferase: NCTC13205_00022.
  3'-Phosphoadenylyl sulfate => Adenylyl sulfate. 3'-Phosphoadenylyl sulfate + H2O <=> Adenylyl sulfate + Orthophosphate (R00508, EC 3.1.3.7). Catalysed by 3'(2'), 5'-bisphosphate nucleotidase: cysQ (NCTC13205_00566).
  Sulfite => Sulfate. Sulfite + H2O + 2 Ferricytochrome c <=> Sulfate + 2 Ferrocytochrome c + 2 H+ (R00528, EC 1.8.2.1). Catalysed by sulfite dehydrogenase (cytochrome) subunit A: NCTC13205_00697.
  Thiosulfate => Sulfite. Thiosulfate + Cyanide ion <=> Sulfite + Thiocyanate (R01931, EC 2.8.1.1). Catalysed by thiosulfate/3-mercaptopyruvate sulfurtransferase: NCTC13205_00865.

This pathway is Sulfur metabolism - Helicobacter cholecystus.
KEGG pathway hcl00920
Class: Metabolism > Energy metabolism

Sulfur is an essential element for life and the metabolism of organic sulfur compounds plays an important role in the global sulfur cycle. Sulfur occurs in various oxidation states ranging from +6 in sulfate to -2 in sulfide (H2S). Sulfate reduction can occur in both an energy consuming assimilatory pathway and an energy producing dissimilatory pathway. The assimilatory pathway, which is found in a wide range of organisms, produces reduced sulfur compounds for the biosynthesis of S-containing amino acids and does not lead to direct excretion of sulfide. In the dissimilatory pathway, which is restricted to obligatory anaerobic bacterial and archaeal lineages, sulfate (or sulfur) is the terminal electron acceptor of the respiratory chain producing large quantities of inorganic sulfide. Both pathways start from the activation of sulfate by reaction with ATP to form adenylyl sulfate (APS). In the assimilatory pathway APS is converted to 3'-phosphoadenylyl sulfate (PAPS) and then reduced to sulfite, and sulfite is further reduced to sulfide by the assimilatory sulfite reductase. In the dissimilatory pathway APS is directly reduced to sulfite, and sulfite is further reduced to sulfide by the dissimilatory sulfite reductase. The capacity for oxidation of sulfur is quite widespread among bacteria and archaea, comprising phototrophs and chemolithoautotrophs. The SOX (sulfur-oxidation) system is a well-known sulfur oxidation pathway and is found in both photosynthetic and non-photosynthetic sulfur-oxidizing bacteria. Green sulfur bacteria and purple sulfur bacteria carry out anoxygenic photosynthesis with reduced sulfur compounds such as sulfide and elemental sulfur, as well as thiosulfate (in some species with the SOX system), as the electron donor for photoautotrophic growth. In some chemolithoautotrophic sulfur oxidizers (such as Thiobacillus denitrificans), it has been suggested that dissimilatory sulfur reduction enzymes operate in the reverse direction, forming a sulfur oxidation pathway from sulfite to APS and then to sulfate.
